A KEGG organism pathway
Organism: Meiothermus ruber DSM 1279 (Prokaryotes > Bacteria > Deinococcota > Meiothermus)
Projected from a reference pathway through KEGG orthologs, so not all of it need apply to this organism.

Genes
* Mrub_0110: RNA binding S1 domain protein [K02945]
* Mrub_1780: ribosomal protein S2 [K02967]
* Mrub_2613: ribosomal protein S3 [K02982]
* Mrub_2592: ribosomal protein S4 [K02986]
* Mrub_2602: ribosomal protein S5 [K02988]
* Mrub_1778: ribosomal protein S6 [K02990]
* Mrub_2623: ribosomal protein S7 [K02992]
* Mrub_2605: ribosomal protein S8 [K02994]
* Mrub_1537: ribosomal protein S9 [K02996]
* Mrub_2620: ribosomal protein S10 [K02946]
* Mrub_2593: ribosomal protein S11 [K02948]
* Mrub_2624: ribosomal protein S12 [K02950]
* Mrub_2594: ribosomal protein S13 [K02952]
* Mrub_2606: ribosomal protein S14 [K02954]
* Mrub_1823: ribosomal protein S15 [K02956]
* Mrub_1007: ribosomal protein S16 [K02959]
* Mrub_2610: ribosomal protein S17 [K02961]
* Mrub_1776: ribosomal protein S18 [K02963]
* Mrub_2615: ribosomal protein S19 [K02965]
* Mrub_0847: ribosomal protein S20 [K02968]
* Mrub_1179: ribosomal protein L1 [K02863]
* Mrub_2616: ribosomal protein L2 [K02886]
* Mrub_2619: ribosomal protein L3 [K02906]
* Mrub_2618: ribosomal protein L4/L1e [K02926]
* Mrub_2607: ribosomal protein L5 [K02931]
* Mrub_2604: ribosomal protein L6 [K02933]
* Mrub_1175: ribosomal protein L7/L12 [K02935]
* Mrub_1775: ribosomal protein L9 [K02939]
* Mrub_1174: ribosomal protein L10 [K02864]
* Mrub_1180: ribosomal protein L11 [K02867]
* Mrub_1536: ribosomal protein L13 [K02871]
* Mrub_2609: ribosomal protein L14 [K02874]
* Mrub_2600: ribosomal protein L15 [K02876]
* Mrub_2612: ribosomal protein L16 [K02878]
* Mrub_2590: ribosomal protein L17 [K02879]
* Mrub_2603: ribosomal protein L18 [K02881]
* Mrub_1011: ribosomal protein L19 [K02884]
* Mrub_1385: ribosomal protein L20 [K02887]
* Mrub_2228: ribosomal protein L21 [K02888]
* Mrub_2614: ribosomal protein L22 [K02890]
* Mrub_2617: Ribosomal protein L25/L23 [K02892]
* Mrub_2608: ribosomal protein L24 [K02895]
* Mrub_2523: ribosomal 5S rRNA E-loop binding protein Ctc/L25/TL5 [K02897]
* Mrub_2227: ribosomal protein L27 [K02899]
* Mrub_2480: ribosomal protein L28 [K02902]
* Mrub_2611: ribosomal protein L29 [K02904]
* Mrub_2601: ribosomal protein L30 [K02907]
* Mrub_1352: ribosomal protein L31 [K02909]
* Mrub_0667: ribosomal protein L32 [K02911]
* Mrub_1183: ribosomal protein L33 [K02913]
* Mrub_0134: ribosomal protein L34 [K02914]
* Mrub_1384: ribosomal protein L35 [K02916]
* Mrub_2595: ribosomal protein L36 [K02919]
* Mrub_R0005: 16S ribosomal RNA [K01977]
* Mrub_R0012: 16S ribosomal RNA [K01977]
* Mrub_R0021: 23S ribosomal RNA [K01980]
* Mrub_R0053: 23S ribosomal RNA [K01980]
* Mrub_R0020: 5S ribosomal RNA [K01985]
* Mrub_R0052: 5S ribosomal RNA [K01985]

Name of this pathway: Ribosome - Meiothermus ruber DSM 1279
KEGG pathway mrb03010
Class: Genetic Information Processing > Translation
